MapMan bin: Protein biosynthesis > ribosome biogenesis > small ribosomal subunit (SSU) > SSU processome > pre-40S ribosomal subunit nuclear assembly > UtpB module
Species: Coffea canephora
Database: MapMan bin assignment (PLAZA 5.0)
Identifier: 17.1.3.2.1.3
Parent bin: Protein biosynthesis > ribosome biogenesis > small ribosomal subunit (SSU) > SSU processome > pre-40S ribosomal subunit nuclear assembly
Child terms with annotated genes: Protein biosynthesis > ribosome biogenesis > small ribosomal subunit (SSU) > SSU processome > pre-40S ribosomal subunit nuclear assembly > UtpB module > assembly factor (UTP18) (1); Protein biosynthesis > ribosome biogenesis > small ribosomal subunit (SSU) > SSU processome > pre-40S ribosomal subunit nuclear assembly > UtpB module > assembly factor (UTP21) (1); Protein biosynthesis > ribosome biogenesis > small ribosomal subunit (SSU) > SSU processome > pre-40S ribosomal subunit nuclear assembly > UtpB module > assembly factor (UTP12) (1); Protein biosynthesis > ribosome biogenesis > small ribosomal subunit (SSU) > SSU processome > pre-40S ribosomal subunit nuclear assembly > UtpB module > assembly factor (TOZ) (1); Protein biosynthesis > ribosome biogenesis > small ribosomal subunit (SSU) > SSU processome > pre-40S ribosomal subunit nuclear assembly > UtpB module > assembly factor (PWP2/UTP1) (1); Protein biosynthesis > ribosome biogenesis > small ribosomal subunit (SSU) > SSU processome > pre-40S ribosomal subunit nuclear assembly > UtpB module > assembly factor (UTP6) (1)

Protein biosynthesis > ribosome biogenesis > small ribosomal subunit (SSU) > SSU processome > pre-40S ribosomal subunit nuclear assembly > UtpB module > assembly factor (UTP18) (1):
Cc02_g22310

Protein biosynthesis > ribosome biogenesis > small ribosomal subunit (SSU) > SSU processome > pre-40S ribosomal subunit nuclear assembly > UtpB module > assembly factor (UTP21) (1):
Cc02_g28480

Protein biosynthesis > ribosome biogenesis > small ribosomal subunit (SSU) > SSU processome > pre-40S ribosomal subunit nuclear assembly > UtpB module > assembly factor (UTP12) (1):
- Cc06_g04580

Protein biosynthesis > ribosome biogenesis > small ribosomal subunit (SSU) > SSU processome > pre-40S ribosomal subunit nuclear assembly > UtpB module > assembly factor (TOZ) (1):
- Cc08_g01720

Protein biosynthesis > ribosome biogenesis > small ribosomal subunit (SSU) > SSU processome > pre-40S ribosomal subunit nuclear assembly > UtpB module > assembly factor (PWP2/UTP1) (1):
- Cc04_g03970

Protein biosynthesis > ribosome biogenesis > small ribosomal subunit (SSU) > SSU processome > pre-40S ribosomal subunit nuclear assembly > UtpB module > assembly factor (UTP6) (1):
Cc09_g01510
